Tyrosine metabolism - Tomitella fengzijianii
KEGG pathway toy00350
Organism: Tomitella fengzijianii (Prokaryotes > Bacteria > Actinomycetota > Tomitella)
Genes are placed on KEGG's reference pathway by orthology. The organism may not use every step.
Class: Metabolism > Amino acid metabolism

[Reactions]
- L-Tyrosine <=> 3-(4-Hydroxyphenyl)pyruvate. L-Tyrosine + 2-Oxoglutarate <=> 3-(4-Hydroxyphenyl)pyruvate + L-Glutamate (R00734, EC 2.6.1.9). Catalysed by histidinol-phosphate aminotransferase: hisC (FO059_02305), FO059_11550.
- 3,4-Dihydroxyphenylacetaldehyde => 3,4-Dihydroxyphenylacetate. 3,4-Dihydroxyphenylacetaldehyde + NAD+ + H2O <=> 3,4-Dihydroxyphenylacetate + NADH + H+ (R03300, EC 1.2.1.39). Catalysed by phenylacetaldehyde dehydrogenase: FO059_02240.
- 4-Hydroxyphenylacetaldehyde <=> 4-Hydroxyphenylacetate. 4-Hydroxyphenylacetaldehyde + NAD+ + H2O <=> 4-Hydroxyphenylacetate + NADH + H+ (R02695, EC 1.2.1.39). Catalysed by phenylacetaldehyde dehydrogenase: FO059_02240.
- Maleylpyruvate <=> 3-Fumarylpyruvate (R03868, EC 5.2.1.4). Catalysed by maleylpyruvate isomerase: FO059_15830.
- Succinate semialdehyde => Succinate. Succinate semialdehyde + NAD+ + H2O <=> Succinate + NADH + H+ (R00713, EC 1.2.1.16). Catalysed by succinate-semialdehyde dehydrogenase / glutarate-semialdehyde dehydrogenase: FO059_01820, FO059_05370, FO059_08455.
- Succinate semialdehyde => Succinate. Succinate semialdehyde + NADP+ + H2O <=> Succinate + NADPH + H+ (R00714, EC 1.2.1.16, 1.2.1.79). Catalysed by succinate-semialdehyde dehydrogenase / glutarate-semialdehyde dehydrogenase: FO059_01820, FO059_05370, FO059_08455.
- 3,4-Dihydroxyphenylethyleneglycol <=> 3,4-Dihydroxymandelaldehyde. 3,4-Dihydroxyphenylethyleneglycol + NAD+ <=> 3,4-Dihydroxymandelaldehyde + NADH + H+ (R04880, EC 1.1.1.1). Catalysed by S-(hydroxymethyl)glutathione dehydrogenase / alcohol dehydrogenase: FO059_07865; alcohol dehydrogenase, propanol-preferring: FO059_07045.
